cyanate degradation

Organism: Zea mays Ms71
Source: MaizeGDB_E2P2_Ms71 E2P2 pathway table (computationally predicted pathway/genome database)

Identifier: CYANCAT-PWY
Synonyms: cyanate catabolism
Pathway class: Detoxification; Nitrogen Compound Metabolism
Evidence in the reference record: experimental

Summary (from the reference record of this pathway):
General background: The catabolic activities involved in the degradation of cyanate in plants correspond to the outlined pathway in microorganisms [PMID 12232176]. The first enzyme, catalyzing the hydratation of cyanate to form the intermediate carbamate and final products ammonia and carbon dioxide (former EC 4.3.99.1 has been changed to the present EC 4.2.1.104) has not yet been identified in Arabidopsis. The second step catalyzed by carbonic anhydrase (syn. carbonate dehydratase - EC 4.2.1.1) comprises the reversible hydration of CO2 to bicarbonate, a reaction underlying many diverse physiological processes [PMID 8673298]. About the pathway: Carbonic anhydrases (CA's) in plants are divided into three groups, α-CA, β-CA and γ-CA. Carbon anhydrases are zinc metalloenzymes representing one of the most abundant soluble proteins in leaves of higher plants. Although identified in the three domains of life: archaea, bacteria and plants, underlining their vital metabolic importance, none of the carbonic anhydrases have been characterized in plants on a biochemical basis. However, their various functions exceeding the mere detoxification of cyanate has been the late focus in research elucidating the catalytic function [PMID 12147257] and role of CA's in plant metabolism. To date eight α-CAs, six β-CAs [PMID 17407539] and three γ-CAs (plus two γ-CA like proteins) [PMID 15604675] [PMID 16407270] have been identified in Arabidopsis thaliana. The familie of β-CA, restricted to plants and other eucaryotes [PMID 8673298] has been found to be involved in maintaining the supply of CO2 for Rubisco in the chloroplast [PMID 1463847] [PMID 8029363] or as a cytosolic enzyme catalyzing bicarbonate synthesis to feed the PEP carboxylase [PMID 7520589]. Β-carbonic anhydrases are targeted toward chloroplast (βCA1, βCA5), cytosol (β-CA2, β-CA3), plasma membrane (β-CA4) and mitochondria (β-CA6). This targeting and specific induced expression of those genes indicates that β-CA's play particular roles in the various compartments, tissues and organs of plants [PMID 17407539]. The γ-CA's, including the γ-CA like proteins have been demonstrated to be part of the complex of mitochondrial complex I [PMID 15821992] forming one out of three subcomplexes, i.e. the spherical extra matrix domain [PMID 16407270].

Steps:
1. carbamate + 2 H+ => CO2 + ammonium (EC 4.2.1.104; RXN0-5222; spontaneous)
   follows step 3
2. CO2 + H2O <=> hydrogen carbonate + H+ (EC 4.2.1.1; RXN0-5224)
   enzyme: carbonic anhydrase, encoded by Zm00035ab039170, Zm00035ab039180, Zm00035ab086170, Zm00035ab095340, Zm00035ab102700, Zm00035ab103420, Zm00035ab163880, Zm00035ab163900, Zm00035ab181740, Zm00035ab203590, Zm00035ab328130, Zm00035ab402960
3. cyanate + hydrogen carbonate + H+ => carbamate + CO2 (EC 4.2.1.104; R524-RXN)
   no enzyme is linked to this step in the database

Genes (12): Zm00035ab039170, Zm00035ab039180, Zm00035ab086170, Zm00035ab095340, Zm00035ab102700, Zm00035ab103420, Zm00035ab163880, Zm00035ab163900, Zm00035ab181740, Zm00035ab203590, Zm00035ab328130, Zm00035ab402960
